L-isoleucine biosynthesis in Sphingomonas spermidinifaciens

Class: Amino-acid biosynthesis. Proteins placed by automatic annotation (unreviewed entries).

Sub-pathway: L-isoleucine from 2-oxobutanoate
Step 1 of 4: acetolactate synthase (EC 2.2.1.6). Genes: ilvB (COC42_01605, A0A2A4B1S4), COC42_01610 (A0A2A4B677)
  2 pyruvate + H(+) = (2S)-2-acetolactate + CO2 [RHEA:25249]
Step 2 of 4: ketol-acid reductoisomerase (NADP(+)) (EC 1.1.1.86); ketol-acid reductoisomerase [NAD(P)(+)] (EC 1.1.1.383). Genes: ilvC (COC42_01615, A0A2A4B5B4)
  (2R)-2,3-dihydroxy-3-methylbutanoate + NADP(+) = (2S)-2-acetolactate + NADPH + H(+) [RHEA:22068]
  (2R,3R)-2,3-dihydroxy-3-methylpentanoate + NADP(+) = (S)-2-ethyl-2-hydroxy-3-oxobutanoate + NADPH + H(+) [RHEA:13493]
Step 3 of 4: dihydroxy-acid dehydratase (EC 4.2.1.9). Genes: ilvD (COC42_10270, A0A2A4B2N5)
  (2R)-2,3-dihydroxy-3-methylbutanoate = 3-methyl-2-oxobutanoate + H2O [RHEA:24809]
  (2R,3R)-2,3-dihydroxy-3-methylpentanoate = (S)-3-methyl-2-oxopentanoate + H2O [RHEA:27694]
Step 4 of 4: branched-chain-amino-acid transaminase (EC 2.6.1.42). Genes: COC42_03430 (A0A2A4B649)
  L-leucine + 2-oxoglutarate = 4-methyl-2-oxopentanoate + L-glutamate [RHEA:18321]
  L-isoleucine + 2-oxoglutarate = (S)-3-methyl-2-oxopentanoate + L-glutamate [RHEA:24801]
  L-valine + 2-oxoglutarate = 3-methyl-2-oxobutanoate + L-glutamate [RHEA:24813]
